Regulon: Bostr.0124s0082 targets
Species: Boechera stricta
Database: PlantRegMap
Method: promoter scan with the factor's binding motif, no further support

Genes with the motif in their promoter (151):
Bostr.5325s0001, Bostr.5763s0058, Bostr.1460s0034, Bostr.6251s0023, Bostr.10040s0064, Bostr.22252s0070, Bostr.10273s0089, Bostr.18473s0080, Bostr.4267s0001, Bostr.7128s0146, Bostr.29044s0022, Bostr.15654s0045, Bostr.29827s0177, Bostr.25542s0058, Bostr.0568s0133, Bostr.25993s0485, Bostr.26675s0087, Bostr.20505s0054, Bostr.26527s0217, Bostr.19424s0360, Bostr.26527s0262, Bostr.25993s0257, Bostr.0556s0468, Bostr.27895s0123, Bostr.19427s0027,
Bostr.7903s0094, Bostr.2902s0268, Bostr.29505s0016, Bostr.13158s0286, Bostr.3148s0122, Bostr.0556s0270, Bostr.12302s0048, Bostr.2902s0287, Bostr.4824s0042, Bostr.26959s0365, Bostr.26326s0063, Bostr.26675s0245, Bostr.5022s0128, Bostr.3288s0155, Bostr.25542s0133, Bostr.19424s0195, Bostr.19424s1077, Bostr.15774s0325, Bostr.20055s0085, Bostr.25993s0357, Bostr.10040s0017, Bostr.19412s0003, Bostr.0568s0265, Bostr.7128s0363, Bostr.27991s0002,
Bostr.17016s0007, Bostr.13158s0248, Bostr.10058s0026, Bostr.12302s0138, Bostr.25542s0096, Bostr.19424s0409, Bostr.6758s0083, Bostr.2128s0090, Bostr.25463s0405, Bostr.7867s1403, Bostr.7867s0920, Bostr.3288s0052, Bostr.6864s0288, Bostr.8819s0009, Bostr.10689s0017, Bostr.12659s0098, Bostr.26527s0144, Bostr.26959s0282, Bostr.7200s0148, Bostr.3359s0083, Bostr.28625s0323, Bostr.25993s0358, Bostr.20558s0001, Bostr.28625s0015, Bostr.15697s0121,
Bostr.25494s0016, Bostr.10040s0090, Bostr.2983s0066, Bostr.3359s0023, Bostr.12659s0332, Bostr.0556s0201, Bostr.29827s0249, Bostr.3148s0234, Bostr.17016s0014, Bostr.20129s0467, Bostr.2618s0015, Bostr.15697s0097, Bostr.2021s0127, Bostr.23794s0405, Bostr.0124s0164, Bostr.19424s0684, Bostr.15774s0056, Bostr.2983s0077, Bostr.15774s0282, Bostr.0568s0345, Bostr.19424s0346, Bostr.10199s0057, Bostr.19424s0772, Bostr.13671s0347, Bostr.19424s1076,
Bostr.19424s0574, Bostr.7128s0528, Bostr.18473s0107, Bostr.30275s0435, Bostr.7867s0877, Bostr.25219s0551, Bostr.10308s0001, Bostr.26833s0195, Bostr.10199s0100, Bostr.26675s0279, Bostr.13083s0044, Bostr.19424s0771, Bostr.21554s0016, Bostr.7867s0662, Bostr.0568s0404, Bostr.0556s0013, Bostr.22157s0080, Bostr.3359s0022, Bostr.0568s0500, Bostr.29827s0080, Bostr.13129s0258, Bostr.22252s0298, Bostr.12302s0111, Bostr.6922s0001, Bostr.2902s0288,
Bostr.19424s0856, Bostr.26959s0148, Bostr.12659s0341, Bostr.7867s0379, Bostr.26833s0349, Bostr.13671s0370, Bostr.2618s0016, Bostr.19412s0002, Bostr.10273s0374, Bostr.7867s1025, Bostr.7867s0863, Bostr.20903s0027, Bostr.12659s0390, Bostr.7867s0171, Bostr.13671s0089, Bostr.26833s0054, Bostr.2902s0369, Bostr.25542s0207, Bostr.7867s1525, Bostr.22545s0001, Bostr.12302s0060, Bostr.26527s0443, Bostr.30057s0063, Bostr.0568s0555, Bostr.7128s0272,
Bostr.1040s0025
